Organism: Quercus lobata
Source: MapMan bin assignment (PLAZA 5.0)

Genes assigned to this bin (8):
LOC115953998, LOC115957825, LOC115968827, LOC115973921, LOC115977990, LOC115978231, LOC115983185, QL06p045620

MapMan bin: Multi-process regulation > Rop-GTPase regulatory system > ROP GTPase effector activities > GTPase effector (BDR)
Identifier: 27.4.5.3
Parent bin: Multi-process regulation > Rop-GTPase regulatory system > ROP GTPase effector activities
